Perturbations to host-cell autophagy, induced by SARS-CoV-2 proteins
Organism: Rattus norvegicus. WikiPathways WP4936.
This pathway was inferred from Homo sapiens pathway WP4936.gpml (WP4936_r140460) with a 84.0% conversion rate.
Classified as: COVID-19; altered autophagy pathway; infectious disease pathway

Overview of perturbations to host-cell autophagy, induced by distinct proteins of SARS-CoV-2, derived from the network diffusion model and overlaid with the changes in protein levels, ubiquitination and phosphorylation induced by SARS-CoV-2 infection.
Protein phosphorylation sites were added based on information from PhosphoSitePlus (R), www.phosphosite.org.

Steps of the pathway:
- Akt1 {S477-P at Ser477} -| TSC2 {S981-Ub, S664-P, T1462-P, S1155-Ub}
- PKM -> Akt1s1 {S183-P at Ser183} (dashed line)
- orf3 binds Rheb
- Rheb -> Mlst8:Mtor {S2478-P at Ser2478}:Deptor {S244-P at Ser244}:Rptor {S722-P at Ser722} complex
- Mlst8:Mtor {S2478-P at Ser2478}:Deptor {S244-P at Ser244}:Rptor {S722-P at Ser722} complex -> Akt1s1 {S183-P at Ser183}
- Mlst8:Mtor {S2478-P at Ser2478}:Deptor {S244-P at Ser244}:Rptor {S722-P at Ser722} complex -> Rps6kb1 (dashed line)
- Mlst8:Mtor {S2478-P at Ser2478}:Deptor {S244-P at Ser244}:Rptor {S722-P at Ser722} complex -> Larp1 {S766-P at Ser766}
- Mlst8:Mtor {S2478-P at Ser2478}:Deptor {S244-P at Ser244}:Rptor {S722-P at Ser722} complex -| (Atg13, Rb1cc1 {S1222-P at Ser1222}, Ulk1 {S638-P, S623-P, S469-P, S556-P, T660-P})
- Rps6kb1 -> EIF4B {S459-P, S93-P, S283-P, S422-P, S425-P, S445-P}
- Rps6kb1 -> RPS6 {S203-Ub, K58-Ub, K143-Ub, S236-P, K149-Ub}
- AABR07038019.1 (Lamtor1l1) {S98-P at Ser98, K20-Ub at Lys20, S27-P at Ser27, S144-P at Ser144, S42-P at Ser42} -> Mlst8:Mtor {S2478-P at Ser2478}:Deptor {S244-P at Ser244}:Rptor {S722-P at Ser722} complex
- GSK3 -> TSC2 {S981-Ub, S664-P, T1462-P, S1155-Ub}
- GSK3 -| Rheb
- Prkaa2 -| Mlst8:Mtor {S2478-P at Ser2478}:Deptor {S244-P at Ser244}:Rptor {S722-P at Ser722} complex
- Vps41 is linked to Rab7a {S72-P at Ser72}
- Vps39 is linked to Rab7a {S72-P at Ser72}
- Deptor {S244-P at Ser244} -| Mtor {S2478-P at Ser2478}
- orf3 binds HOPS COMPLEX (Vps16:Vps11:Vps41:Vps18:Vps33a {K278-Ub}:Vps39 complex)
- HOPS COMPLEX (Vps16:Vps11:Vps41:Vps18:Vps33a {K278-Ub}:Vps39 complex) -> Vamp8 {K47-Ub, K59-Ub}
- Vps33a {K278-Ub} is linked to SNAREs
- Phagophore [nucleus] -> Autophagosome/ Late endosome (promoted by AABR07025818.1, Tmem59 {K302-Ub, K287-Ub, K315-Ub}, Ppp1r9a, Optn {K435-Ub, K424-Ub, K448-Ub, S526-P}, (Atg13, Rb1cc1 {S1222-P at Ser1222}, Ulk1 {S638-P, S623-P, S469-P, S556-P, T660-P}), Sqstm1 {S272-P, S306-P}, AABR07071000.1 (Gabarapl3) {K13-Ub} (itself with AABR07040864.1 (Atg4a), Atg7, Atg3); inhibited by RPS6 {S203-Ub, K58-Ub, K143-Ub, S236-P, K149-Ub}; with Atg5:Atg12:Atg16l1 complex (itself promoted by Atg2b {S1767-P, S255-P, S497-P, S1579-P}))
- Autophagosome/ Late endosome -> Autophago lysosome (promoted by Vamp8 {K47-Ub, K59-Ub}, Lysosome)
- orf3 binds Tax1bp1
- orf3 binds AABR07071000.1 (Gabarapl3) {K13-Ub}
- AABR07071000.1 (Gabarapl3) {K13-Ub} is linked to MAP1LC3B (Map1lc3b2) {K42-Ub}
- nsp6 binds Ppp1r9a
- nsp6 binds Atg9a {S656-P, S828-P}
- nsp6 binds Nbr1
- Atg9a {S656-P, S828-P} -> Phagophore (dashed line)
- Binding binds Binding

Also drawn, without a connecting line: Lamp2 {K402-Ub}; Apob

Gene products (45): Mlst8, Atg5, Vps16, Vps11, Larp1, Atg13, Prkaa2, Tax1bp1, PKM, Sqstm1, Ppp1r9a, Optn, Map1lc3b2, Atg7, Rab7a, Vps41, AABR07025818.1, Gabarapl3, Atg4a, Mtor, Rps6kb1, Atg3, Deptor, Rps6, Atg12, Akt1, Rb1cc1, Vps18, Akt1s1, Atg16l1, Rheb, Rptor, Ulk1, Vps33a, Atg9a, Vps39, Tsc2, Eif4b, Lamp2, Apob, Nbr1, Vamp8, Tmem59, Lamtor1l1, Atg2b

Diagram labels: Cargo sequestration; Fusion
Notes on components:
- Ppp1r9a: Also known as NRB1
- orf3: orf3 has no identifiers, but orf3a and orf3b do, and orf3a is the only one with enough amino acids to be structure in Figure 3
Literature for components:
- nsp6: PMID 33845483
References:
- Alexey Stukalov, Virginie Girault, Vincent Grass, Valter Bergant, Ozge Karayel, Christian Urban, Darya A. Haas, Yiqi Huang, Lila Oubraham, Anqi Wang, Sabri M. Hamad, Antonio Piras, Maria Tanzer, Fynn M. Hansen, Thomas Enghleitner, Maria Reinecke, Teresa M. Lavacca, Rosina Ehmann, Roman Wölfel, Jörg Jores, Bernhard Kuster, Ulrike Protzer, Roland Rad, John Ziebuhr, Volker Thiel, Pietro Scaturro, Matthias Mann, Andreas Pichlmair (2020) Multi-level proteomics reveals host-perturbation strategies of SARS-CoV-2 and SARS-CoV Nature. PMID 33845483